# Protein modification > phosphorylation > TKL protein kinase superfamily > receptor-like protein kinase (RLCK-XII)

Organism: Magnolia biondii
Source: MapMan bin assignment (PLAZA 5.0)

Genes assigned to this bin (5):
MBI05_g10285_MAGBIO MBI18_g40935_MAGBIO MBI08_g10607_MAGBIO MBI14_g28028_MAGBIO MBI05_g27046_MAGBIO

Identifier: 18.4.1.42
Parent bin: Protein modification > phosphorylation > TKL protein kinase superfamily
